# LRRTM1
Organism: Canis lupus familiaris

Ligands in cell-cell communication lists:
1. NRXN1: listed by ConnectomeDB2025; inferred from the human pair; PMID 20519524